PHAs Metabolism in Amycolatopsis mediterranei U32
Subsystem of EMBL GEMs Amycolatopsis mediterranei U32, a genome-scale metabolic model of Amycolatopsis mediterranei U32. It holds 14 reactions and 2 genes.
The model file names no subsystems; reactions are grouped by the subsystem or pathway that their identifiers have in BiGG, VMH, KEGG or MetaCyc, so a group may be only a fragment of its pathway.

1. DPHAPC100
   CoA + C10:0-Medium-chain length Polyhydroxyalkanoate. -> (R)-Hydroxydecanoyl-CoA + Medium-chain length Polyhydroxyalkanoate growing.  (cytosol)
   Genes: YP_003768604.1

2. PHAPC100
   (R)-Hydroxydecanoyl-CoA + Medium-chain length Polyhydroxyalkanoate growing. -> CoA + C10:0-Medium-chain length Polyhydroxyalkanoate.  (cytosol)
   Genes: YP_003768603.1

3. PHAPC120
   (R)-3-Hydroxydodecanoyl-CoA + Medium-chain length Polyhydroxyalkanoate growing. -> CoA + C12:0-Medium-chain length Polyhydroxyalkanoate.  (cytosol)
   Genes: YP_003768603.1

4. DPHAPC120
   CoA + C12:0-Medium-chain length Polyhydroxyalkanoate. -> (R)-3-Hydroxydodecanoyl-CoA + Medium-chain length Polyhydroxyalkanoate growing.  (cytosol)
   Genes: YP_003768604.1

5. PHAPC121
   (R)-Hydroxydodecanoyl-5-en-CoA + Medium-chain length Polyhydroxyalkanoate growing. -> CoA + C12:1-Medium-chain length Polyhydroxyalkanoate.  (cytosol)
   Genes: YP_003768603.1

6. DPHAPC121
   CoA + C12:1-Medium-chain length Polyhydroxyalkanoate. -> (R)-Hydroxydodecanoyl-5-en-CoA + Medium-chain length Polyhydroxyalkanoate growing.  (cytosol)
   Genes: YP_003768604.1

7. PHAPC140
   (R)-3-hydroxytetradecanoyl-coa + Medium-chain length Polyhydroxyalkanoate growing. -> CoA + C14:0-Medium-chain length Polyhydroxyalkanoate.  (cytosol)
   Genes: YP_003768603.1

8. DPHAPC140
   CoA + C14:0-Medium-chain length Polyhydroxyalkanoate. -> (R)-3-hydroxytetradecanoyl-coa + Medium-chain length Polyhydroxyalkanoate growing.  (cytosol)
   Genes: YP_003768604.1

9. PHAPC141
   (R)-3-hydroxy-cis-myristol-7-eoyl-CoA + Medium-chain length Polyhydroxyalkanoate growing. -> CoA + C14:1-Medium-chain length Polyhydroxyalkanoate.  (cytosol)
   Genes: YP_003768603.1

10. DPHAPC141
   CoA + C14:1-Medium-chain length Polyhydroxyalkanoate. -> (R)-3-hydroxy-cis-myristol-7-eoyl-CoA + Medium-chain length Polyhydroxyalkanoate growing.  (cytosol)
   Genes: YP_003768604.1

11. PHAPC60
   (R)-Hydroxyhexanoyl-CoA + Medium-chain length Polyhydroxyalkanoate growing. -> CoA + C6:0-Medium-chain length Polyhydroxyalkanoate  (cytosol)
   Genes: YP_003768603.1

12. DPHAPC60
   CoA + C6:0-Medium-chain length Polyhydroxyalkanoate -> (R)-Hydroxyhexanoyl-CoA + Medium-chain length Polyhydroxyalkanoate growing.  (cytosol)
   Genes: YP_003768604.1

13. PHAPC80
   (R)-Hydroxyoctanoyl-CoA + Medium-chain length Polyhydroxyalkanoate growing. -> CoA + C8:0-Medium-chain length Polyhydroxyalkanoate.  (cytosol)
   Genes: YP_003768603.1

14. DPHAPC80
   CoA + C8:0-Medium-chain length Polyhydroxyalkanoate. -> (R)-Hydroxyoctanoyl-CoA + Medium-chain length Polyhydroxyalkanoate growing.  (cytosol)
   Genes: YP_003768604.1